Glycerol degradation via glycerol kinase pathway in Trichechus manatus latirostris

Class: Polyol metabolism. Proteins placed by automatic annotation (unreviewed entries).

Sub-pathway: sn-glycerol 3-phosphate from glycerol
Step 1 of 1: glycerol kinase (EC 2.7.1.30). Genes: GK5 (A0A2Y9E1G8)
  glycerol + ATP = sn-glycerol 3-phosphate + ADP + H(+) [RHEA:21644]

Not placed at a step:
Other members. Genes: GK2 (A0A2Y9DXW9), GK (A0A2Y9E3D0)
